Vesicle trafficking > post-Golgi trafficking > vesicle tethering > Golgin-mediated tethering > golgin (GC5/TMF)
Carica papaya, MapMan bin assignment (PLAZA 5.0)

Identifier: 22.3.4.10.6
Parent bin: Vesicle trafficking > post-Golgi trafficking > vesicle tethering > Golgin-mediated tethering

Genes assigned to this bin (1):
- Cpa.g.sc1513.1
